A KEGG organism pathway
Organism: Vitreoscilla massiliensis (Prokaryotes > Bacteria > Betaproteobacteria > Vitreoscilla)
The steps and any description are KEGG's general ones. This genome's genes are matched to them by orthology.
Only part of this genome's gene assignments is listed here.

Reaction sequence 1 (genes listed for only part of it):
1. GTP => Formamidopyrimidine nucleoside triphosphate. GTP + H2O <=> Formamidopyrimidine nucleoside triphosphate (R00428, EC 3.5.4.16). Catalysed by GTP cyclohydrolase IB: folE2 (LVJ82_03370).
2. Formamidopyrimidine nucleoside triphosphate => 2,5-Diaminopyrimidine nucleoside triphosphate. Formamidopyrimidine nucleoside triphosphate + H2O <=> 2,5-Diaminopyrimidine nucleoside triphosphate + Formate (R05046, EC 3.5.4.16). Catalysed by GTP cyclohydrolase IB: folE2.
3. 2,5-Diaminopyrimidine nucleoside triphosphate <=> 2,5-Diamino-6-(5'-triphosphoryl-3',4'-trihydroxy-2'-oxopentyl)-amino-4-oxopyrimidine (R05048, EC 3.5.4.16). Catalysed by GTP cyclohydrolase IB: folE2.
4. 2,5-Diamino-6-(5'-triphosphoryl-3',4'-trihydroxy-2'-oxopentyl)-amino-4-oxopyrimidine => 7,8-Dihydroneopterin 3'-triphosphate. 7,8-Dihydroneopterin 3'-triphosphate + H2O <=> 2,5-Diamino-6-(5'-triphosphoryl-3',4'-trihydroxy-2'-oxopentyl)-amino-4-oxopyrimidine (R04639, EC 3.5.4.16). Catalysed by GTP cyclohydrolase IB: folE2.
5. 7,8-Dihydroneopterin 3'-triphosphate => Dihydroneopterin phosphate. 7,8-Dihydroneopterin 3'-triphosphate + H2O <=> Dihydroneopterin phosphate + Diphosphate (R04638, EC 3.6.1.67). Catalysed by dihydroneopterin triphosphate diphosphatase: nudB (LVJ82_02120).
6. Dihydroneopterin phosphate => 7,8-Dihydroneopterin. Reaction R04621.
7. 7,8-Dihydroneopterin => 6-(Hydroxymethyl)-7,8-dihydropterin. 7,8-Dihydroneopterin <=> Glycolaldehyde + 6-(Hydroxymethyl)-7,8-dihydropterin (R03504, EC 4.1.2.25). Catalysed by 7,8-dihydroneopterin aldolase/epimerase/oxygenase: LVJ82_16120.
8. 6-(Hydroxymethyl)-7,8-dihydropterin => 6-Hydroxymethyl-7,8-dihydropterin diphosphate. ATP + 6-(Hydroxymethyl)-7,8-dihydropterin <=> AMP + 6-Hydroxymethyl-7,8-dihydropterin diphosphate (R03503, EC 2.7.6.3). Catalysed by 2-amino-4-hydroxy-6-hydroxymethyldihydropteridine diphosphokinase: folK (LVJ82_13620).
9. From the product of step 7: 6-(Hydroxymethyl)-7,8-dihydropterin => Dihydropteroate. 6-(Hydroxymethyl)-7,8-dihydropterin + 4-Aminobenzoate <=> Dihydropteroate + H2O (R03066, EC 2.5.1.15). Catalysed by dihydropteroate synthase: folP (LVJ82_04775).
10. From the product of step 8: 6-Hydroxymethyl-7,8-dihydropterin diphosphate => Dihydropteroate. 6-Hydroxymethyl-7,8-dihydropterin diphosphate + 4-Aminobenzoate <=> Diphosphate + Dihydropteroate (R03067, EC 2.5.1.15). Catalysed by dihydropteroate synthase: folP.
11. Dihydropteroate => Dihydrofolate. ATP + Dihydropteroate + L-Glutamate <=> ADP + Orthophosphate + Dihydrofolate (R02237, EC 6.3.2.12, 6.3.2.17). Catalysed by dihydrofolate synthase / folylpolyglutamate synthase: folC (LVJ82_04000).
12. Dihydrofolate <=> Tetrahydrofolate. Tetrahydrofolate + NAD+ <=> Dihydrofolate + NADH + H+ (R00936, EC 1.5.1.3). Catalysed by dihydrofolate reductase: LVJ82_00835, LVJ82_13315, LVJ82_16825. Alternatively: Tetrahydrofolate + NADP+ <=> Dihydrofolate + NADPH + H+ (R00939, EC 1.5.1.3). Catalysed by dihydrofolate reductase: LVJ82_00835, LVJ82_13315, LVJ82_16825.

Further reactions:
  GTP => 2,5-Diamino-6-(5-phospho-D-ribosylamino)pyrimidin-4(3H)-one. GTP + 4 H2O <=> Formate + 2,5-Diamino-6-(5-phospho-D-ribosylamino)pyrimidin-4(3H)-one + 2 Orthophosphate (R00425, EC 3.5.4.25). Catalysed by GTP cyclohydrolase II: ribA (LVJ82_15885); 3,4-dihydroxy 2-butanone 4-phosphate synthase / GTP cyclohydrolase II: ribB (LVJ82_03955).
  7-Cyano-7-carbaguanine => 7-Aminomethyl-7-carbaguanine. 7-Aminomethyl-7-carbaguanine + 2 NADP+ <=> 7-Cyano-7-carbaguanine + 2 NADPH + 2 H+ (R07605, EC 1.7.1.13). Catalysed by 7-cyano-7-deazaguanine reductase: queF (LVJ82_09295).
  7,8-Dihydroneopterin => 7,8-Dihydroxanthopterin. 7,8-Dihydroneopterin + Oxygen <=> 7,8-Dihydroxanthopterin + Formate + Glycolaldehyde (R11037, EC 1.13.11.81). Catalysed by 7,8-dihydroneopterin aldolase/epimerase/oxygenase: LVJ82_16120.
  7,8-Dihydroneopterin <=> 7,8-Dihydromonapterin (R11073, EC 5.1.99.8). Catalysed by 7,8-dihydroneopterin aldolase/epimerase/oxygenase: LVJ82_16120.
  Dihydrofolate <=> Folate. Dihydrofolate + NAD+ <=> Folate + NADH + H+ (R02235, EC 1.5.1.3). Catalysed by dihydrofolate reductase: LVJ82_00835, LVJ82_13315, LVJ82_16825.
  Folate => Tetrahydrofolate. Tetrahydrofolate + 2 NAD+ <=> Folate + 2 NADH + 2 H+ (R00937, EC 1.5.1.3). Catalysed by dihydrofolate reductase: LVJ82_00835, LVJ82_13315, LVJ82_16825.
  Tetrahydrofolate <=> THF-L-glutamate. ATP + Tetrahydrofolate + L-Glutamate <=> ADP + Orthophosphate + THF-L-glutamate (R00942, EC 6.3.2.17). Catalysed by dihydrofolate synthase / folylpolyglutamate synthase: folC.
  Folate => Tetrahydrofolate. Tetrahydrofolate + 2 NADP+ <=> Folate + 2 NADPH + 2 H+ (R00940, EC 1.5.1.3). Catalysed by dihydrofolate reductase: LVJ82_00835, LVJ82_13315, LVJ82_16825.
  Dihydrofolate <=> Folate. Dihydrofolate + NADP+ <=> Folate + NADPH + H+ (R02236, EC 1.5.1.3). Catalysed by dihydrofolate reductase: LVJ82_00835, LVJ82_13315, LVJ82_16825.
  Tetrahydrobiopterin => 4a-Hydroxytetrahydrobiopterin. L-Phenylalanine + Tetrahydrobiopterin + Oxygen <=> L-Tyrosine + 4a-Hydroxytetrahydrobiopterin (R07211, EC 1.14.16.1). Catalysed by phenylalanine-4-hydroxylase: phhA (LVJ82_05015).
  4a-Hydroxytetrahydrobiopterin => Dihydrobiopterin. 4a-Hydroxytetrahydrobiopterin <=> Dihydrobiopterin + H2O (R04734, EC 4.2.1.96). Catalysed by 4a-hydroxytetrahydrobiopterin dehydratase: LVJ82_05005.
  7,8-Dihydrobiopterin => Tetrahydrobiopterin. Tetrahydrobiopterin + NADP+ <=> 7,8-Dihydrobiopterin + NADPH + H+ (R11765, EC 1.5.1.3). Catalysed by dihydrofolate reductase: LVJ82_00835, LVJ82_13315, LVJ82_16825.
  Chorismate => 4-Amino-4-deoxychorismate. Chorismate + L-Glutamine <=> 4-Amino-4-deoxychorismate + L-Glutamate (R01716, EC 2.6.1.85). Catalysed by para-aminobenzoate synthetase / 4-amino-4-deoxychorismate lyase: LVJ82_05365.
  4-Amino-4-deoxychorismate => 4-Aminobenzoate. 4-Amino-4-deoxychorismate <=> 4-Aminobenzoate + Pyruvate (R05553, EC 4.1.3.38). Catalysed by para-aminobenzoate synthetase / 4-amino-4-deoxychorismate lyase: LVJ82_05365.
  THF-polyglutamate <=> THF-polyglutamate. ATP + THF-polyglutamate(n) + L-Glutamate <=> ADP + Orthophosphate + THF-polyglutamate(n+1) (R04241, EC 6.3.2.17). Catalysed by dihydrofolate synthase / folylpolyglutamate synthase: folC.

The pathway described above: Folate biosynthesis - Vitreoscilla massiliensis
KEGG pathway vms00790
Class: Metabolism > Metabolism of cofactors and vitamins

Modules complete in this genome:
  Tetrahydrofolate biosynthesis, GTP => THF (M00126)
